Protoheme biosynthesis in Corynebacterium tuscaniense

Class: Porphyrin-containing compound metabolism. Proteins placed by automatic annotation (unreviewed entries).

Member: coproporphyrin ferrochelatase (EC 4.99.1.9). Genes: cpfC (CJ203_01565, A0A2N6T737)
  Fe-coproporphyrin III + 2 H(+) = coproporphyrin III + Fe(2+) [RHEA:49572]
